EMBL GEMs Halocynthiibacter namhaensis RA2 3: Polyprenyl Metabolism
Organism: Halocynthiibacter namhaensis RA2 3
3 reactions and 2 genes.
The model file names no subsystems; reactions are grouped by the subsystem or pathway that their identifiers have in BiGG, VMH, KEGG or MetaCyc, so a group may be only a fragment of its pathway.

1. Decaprenyl synthase (DPPS), EC 2.5.1.91
   Farnesyl diphosphate + 7 Isopentenyl diphosphate → 7 Diphosphate + All trans Decaprenyl diphosphate  (cytosol)
   Genes: WP_082005630.1

2. Undecaprenyl-diphosphate synthase (UDPDPS)
   Isopentenyl diphosphate + All trans Decaprenyl diphosphate → Diphosphate + Undecaprenyl diphosphate  (cytosol)
   Genes: WP_082005630.1

3. 2C-methyl-D-erythritol 2,4 cyclodiphosphate dehydratase (MECDPDH)
   2-C-methyl-D-erythritol 2,4-cyclodiphosphate + H+ → 1-hydroxy-2-methyl-2-(E)-butenyl 4-diphosphate + H2O  (cytosol)
   Genes: WP_039019570.1